Organism: Sodalis glossinidius morsitans, genome GCF_000010085.1 (Gammaproteobacteria); 12 of 15 orthologous groups of one pathway present.

- AccA, Acetyl-CoA carboxylase alpha subunit (COG0825; EC 6.4.1.2): SGP1_RS17760 (WP_011411658.1, 319 aa)
- AccB, Biotin carboxyl carrier protein (COG0511): SGP1_RS28930 (WP_011410017.1, 144 aa)
- AccC, Biotin carboxylase (COG0439; EC 6.3.4.14): SGP1_RS01385 (WP_011410016.1, 449 aa)
- AccD, Acetyl-CoA carboxylase beta subunit (COG0777; EC 6.4.1.2): SGP1_RS14675 (WP_011411445.1, 306 aa)
- FabD, Malonyl CoA-acyl carrier protein transacylase (COG0331; EC 2.3.1.39): SGP1_RS09150 (WP_011410919.1, 309 aa)
- FabH, 3-oxoacyl-[acyl-carrier-protein] synthase III (COG0332; EC 2.3.1.41;EC 2.3.1.180): SGP1_RS09145 (WP_011410918.1, 317 aa)
- FabG, 3-oxoacyl-[acyl-carrier-protein] reductase (COG1028; EC 1.1.1.100): SGP1_RS04405 (WP_050747402.1, 127 aa), SGP1_RS05415 (WP_011410378.1, 281 aa), SGP1_RS09010 (WP_050747534.1, 160 aa), SGP1_RS09155 (WP_011410920.1, 244 aa), SGP1_RS14300 (WP_243466034.1, 184 aa), SGP1_RS19625 (WP_011411938.1, 238 aa), SGP1_RS22040 (WP_243466317.1, 220 aa), SGP1_RS35150 (WP_279379469.1, 106 aa), SGP1_RS35155 (WP_279379384.1, 55 aa)
- FabA, 3-hydroxymyristoyl/3-hydroxydecanoyl-[acyl carrier protein] dehydratase (COG0764; EC 4.2.1.59): SGP1_RS08790 (WP_011410886.1, 172 aa), SGP1_RS17785 (WP_011411663.1, 151 aa)
- FabI, Enoyl-[acyl-carrier-protein] reductase (COG0623; EC 1.3.1.9): SGP1_RS13450 (WP_011411333.1, 262 aa)
- FabB, 3-oxoacyl-[acyl-carrier-protein] synthase (COG0304; EC 2.3.1.41): SGP1_RS09165 (WP_011410922.1, 413 aa), SGP1_RS14710 (WP_011411451.1, 403 aa)
- CaiD, Enoyl-CoA hydratase/carnithine racemase (COG1024; EC 4.2.1.17;EC 4.2.1.149): SGP1_RS04435 (WP_198408773.1, 184 aa)
- AcpP, Acyl carrier protein (COG0236): SGP1_RS26605 (WP_083764673.1, 79 aa)
Not found in this genome: PaaJ (COG0183), FadB (COG1250), CaiA (COG1960)

Pathway or system: Fatty acids biosynthesis.
